L-phenylalanine biosynthesis in Aaosphaeria arxii CBS 175.79

Class: Amino-acid biosynthesis. Proteins placed by automatic annotation (unreviewed entries).

Sub-pathway: phenylpyruvate from prephenate
Step 1 of 1: prephenate dehydratase (EC 4.2.1.51). Genes: BU24DRAFT_396045 (A0A6A5XKL9)
  prephenate + H(+) = 3-phenylpyruvate + CO2 + H2O [RHEA:21648]
